A KEGG organism pathway
Organism: Lutimonas zeaxanthinifaciens (Prokaryotes > Bacteria > Bacteroidota > Lutimonas)
The steps and any description are KEGG's general ones. This genome's genes are matched to them by orthology.

[Genes]
* mfd (QZH61_14825): transcription-repair coupling factor [K03723; EC 5.6.2.4]
* uvrA (QZH61_09215): excinuclease ABC subunit UvrA [K03701]
* uvrA (QZH61_10825): excinuclease ABC subunit UvrA [K03701]
* uvrB (QZH61_11330): excinuclease ABC subunit UvrB [K03702]
* uvrC (QZH61_14550): excinuclease ABC subunit UvrC [K03703]
* QZH61_09735: 3'-5' exonuclease [K03657; EC 5.6.2.4]
* polA (QZH61_01350): DNA polymerase I [K02335; EC 2.7.7.7]
* ligA (QZH61_10530): NAD-dependent DNA ligase LigA [K01972; EC 6.5.1.2]

Name of this pathway: Nucleotide excision repair - Lutimonas zeaxanthinifaciens
KEGG pathway luy03420
Class: Genetic Information Processing > Replication and repair
